Organism: Amycolatopsis saalfeldensis. Proteins placed by automatic annotation (unreviewed entries).

Sub-pathway: (S)-malate from isocitrate
Step 2 of 2: malate synthase (EC 2.3.3.9). Genes: SAMN04489732_11415 (A0A1H8YDD2), SAMN04489732_116175 (A0A1H8YHT9)
  glyoxylate + acetyl-CoA + H2O = (S)-malate + CoA + H(+) [RHEA:18181]

Pathway: glyoxylate cycle (carbohydrate metabolism) in Amycolatopsis saalfeldensis.
